Organism: Piedraia hortae CBS 480.64. Proteins placed by automatic annotation (unreviewed entries).

Sub-pathway: phosphatidylglycerol from CDP-diacylglycerol
Step 1 of 2: CDP-diacylglycerol--glycerol-3-phosphate 1-phosphatidyltransferase (EC 2.7.8.5). Genes: K470DRAFT_301003 (A0A6A7BTU8)
  a CDP-1,2-diacyl-sn-glycerol + sn-glycerol 3-phosphate = a 1,2-diacyl-sn-glycero-3-phospho-(1'-sn-glycero-3'-phosphate) + CMP + H(+) [RHEA:12593]

Pathway: phosphatidylglycerol biosynthesis (phospholipid metabolism) in Piedraia hortae CBS 480.64.
